Prostaglandin biosynthesis in Dryobates pubescens

Class: Lipid metabolism. Proteins placed by automatic annotation (unreviewed entries).

Member: prostaglandin-E synthase (EC 5.3.99.3). Genes: N307_02442 (A0A093G1M6)
  prostaglandin H2 = prostaglandin E2 [RHEA:12893]
  prostaglandin H2 = (12S)-hydroxy-(5Z,8E,10E)-heptadecatrienoate + malonaldehyde [RHEA:48644]
Member. Genes: N307_07900 (A0A093G8K9)
  (9Z,12Z)-octadecadienoate + AH2 + O2 = (9R)-hydroxy-(10E,12Z)-octadecadienoate + A + H2O [RHEA:75447]
  (9Z,12Z)-octadecadienoate + AH2 + O2 = (13S)-hydroxy-(9Z,11E)-octadecadienoate + A + H2O [RHEA:75451]
  (9Z,12Z)-octadecadienoate + AH2 + O2 = (13R)-hydroxy-(9Z,11E)-octadecadienoate + A + H2O [RHEA:75455]
  (9Z,12Z)-octadecadienoate + AH2 + O2 = (9S)-hydroxy-(10E,12Z)-octadecadienoate + A + H2O [RHEA:75459]
Member. Genes: N307_04884 (A0A093H226)
  (9Z,12Z)-octadecadienoate + AH2 + O2 = (9R)-hydroxy-(10E,12Z)-octadecadienoate + A + H2O [RHEA:75447]
  (9Z,12Z)-octadecadienoate + AH2 + O2 = (9S)-hydroxy-(10E,12Z)-octadecadienoate + A + H2O [RHEA:75459]
  (9Z,12Z)-octadecadienoate + AH2 + O2 = (13S)-hydroxy-(9Z,11E)-octadecadienoate + A + H2O [RHEA:75451]
  (9Z,12Z)-octadecadienoate + AH2 + O2 = (13R)-hydroxy-(9Z,11E)-octadecadienoate + A + H2O [RHEA:75455]
